Organism: Ralstonia insidiosa. Proteins placed by automatic annotation (unreviewed entries).

Sub-pathway: acetoacetate from (S)-3-hydroxy-3-methylglutaryl-CoA
Step 1 of 1: hydroxymethylglutaryl-CoA lyase (EC 4.1.3.4). Genes: A9Y76_00855 (A0A191ZSQ2)
  (3S)-3-hydroxy-3-methylglutaryl-CoA = acetoacetate + acetyl-CoA [RHEA:24404]

Pathway: (S)-3-hydroxy-3-methylglutaryl-CoA degradation (metabolic intermediate metabolism) in Ralstonia insidiosa.
